# Carbon fixation in photosynthetic organisms - Geobacillus genomosp. 3
KEGG pathway gjf00710
Organism: Geobacillus genomosp. 3 (Prokaryotes > Bacteria > Bacilli > Geobacillus)
Projected from a reference pathway through KEGG orthologs, so not all of it need apply to this organism.
Class: Metabolism > Energy metabolism

Reductive pentose phosphate cycle (Calvin cycle) (module M00165, partly present)
Step 1: CO2 + D-Ribulose 1,5-bisphosphate => 3-Phospho-D-glycerate. Reaction R00024. No gene is listed for this step.
Step 2: 3-Phospho-D-glycerate => 3-Phospho-D-glyceroyl phosphate. ATP + 3-Phospho-D-glycerate <=> ADP + 3-Phospho-D-glyceroyl phosphate (R01512, EC 2.7.2.3). Catalysed by phosphoglycerate kinase: pgk (M493_15925).
Step 3: 3-Phospho-D-glyceroyl phosphate => D-Glyceraldehyde 3-phosphate. D-Glyceraldehyde 3-phosphate + Orthophosphate + NAD+ <=> 3-Phospho-D-glyceroyl phosphate + NADH + H+ (R01061, EC 1.2.1.12, 1.2.1.59). Catalysed by glyceraldehyde 3-phosphate dehydrogenase (phosphorylating): M493_15930; glyceraldehyde-3-phosphate dehydrogenase (NAD(P)+) (phosphorylating): M493_14145. Alternatively: D-Glyceraldehyde 3-phosphate + Orthophosphate + NADP+ <=> 3-Phospho-D-glyceroyl phosphate + NADPH + H+ (R01063, EC 1.2.1.59). Catalysed by glyceraldehyde-3-phosphate dehydrogenase (NAD(P)+) (phosphorylating): M493_14145.
Step 4: D-Glyceraldehyde 3-phosphate <=> Glycerone phosphate (R01015, EC 5.3.1.1). Catalysed by triosephosphate isomerase (TIM): tpiA (M493_15920).
Step 5: D-Glyceraldehyde 3-phosphate + Glycerone phosphate => D-Fructose 1,6-bisphosphate. D-Fructose 1,6-bisphosphate <=> Glycerone phosphate + D-Glyceraldehyde 3-phosphate (R01068, EC 4.1.2.13). Catalysed by fructose-bisphosphate aldolase, class II: M493_17715.
Step 6: D-Fructose 1,6-bisphosphate => D-Fructose 6-phosphate. D-Fructose 1,6-bisphosphate + H2O <=> D-Fructose 6-phosphate + Orthophosphate (R00762, EC 3.1.3.11). Catalysed by fructose-1,6-bisphosphatase II: glpX (M493_17700).
Step 7: D-Fructose 6-phosphate + D-Glyceraldehyde 3-phosphate <=> D-Erythrose 4-phosphate + D-Xylulose 5-phosphate (R01067, EC 2.2.1.1). Catalysed by transketolase: M493_06770, M493_17170, M493_17175.
Step 8: D-Erythrose 4-phosphate + Glycerone phosphate => Sedoheptulose 1,7-bisphosphate. Sedoheptulose 1,7-bisphosphate <=> Glycerone phosphate + D-Erythrose 4-phosphate (R01829, EC 4.1.2.13). Catalysed by fructose-bisphosphate aldolase, class II: M493_17715.
Step 9: From the product of step 7: D-Erythrose 4-phosphate + D-Fructose 6-phosphate => Sedoheptulose 7-phosphate + D-Glyceraldehyde 3-phosphate. Sedoheptulose 7-phosphate + D-Glyceraldehyde 3-phosphate <=> D-Erythrose 4-phosphate + D-Fructose 6-phosphate (R08575, EC 2.2.1.2). Catalysed by transaldolase: M493_17710.
Step 10: From the product of step 8: Sedoheptulose 1,7-bisphosphate => Sedoheptulose 7-phosphate. Reaction R01845. No gene is listed for this step.
Step 11: Sedoheptulose 7-phosphate + D-Glyceraldehyde 3-phosphate <=> D-Ribose 5-phosphate + D-Xylulose 5-phosphate (R01641, EC 2.2.1.1). Catalysed by transketolase: M493_06770, M493_17170, M493_17175.
Step 12: D-Ribose 5-phosphate <=> D-Ribulose 5-phosphate (R01056, EC 5.3.1.6). Catalysed by ribose 5-phosphate isomerase B: M493_17625.
Step 13: From the product of step 11: D-Xylulose 5-phosphate => D-Ribulose 5-phosphate. D-Ribulose 5-phosphate <=> D-Xylulose 5-phosphate (R01529, EC 5.1.3.1). Catalysed by ribulose-phosphate 3-epimerase: M493_05980.
Step 14: D-Ribulose 5-phosphate => D-Ribulose 1,5-bisphosphate. Reaction R01523. No gene is listed for this step.

Further reactions
* Oxaloacetate => (S)-Malate. (S)-Malate + NAD+ <=> Oxaloacetate + NADH + H+ (R00342, EC 1.1.1.37). Catalysed by malate dehydrogenase: M493_14180.
* Oxaloacetate => Phosphoenolpyruvate. ATP + Oxaloacetate <=> ADP + Phosphoenolpyruvate + CO2 (R00341, EC 4.1.1.49). Catalysed by phosphoenolpyruvate carboxykinase (ATP): M493_14750.
